Histidine biosynthesis in Neorhizobium galegae bv. orientalis HAMBI 540

Genome GCF_000731315.1 (Alphaproteobacteria); 9 of 11 orthologous groups present.

- PrsA, Phosphoribosylpyrophosphate synthetase (COG0462; EC 2.7.6.1): RG540_RS12405 (WP_038544209.1, 310 aa)
- HisG, ATP phosphoribosyltransferase (COG0040; EC 2.4.2.17): RG540_RS01670 (WP_038583967.1, 232 aa)
- HisI2, Phosphoribosyl-ATP pyrophosphohydrolase (COG0140; EC 3.6.1.31): RG540_RS20200 (WP_038591676.1, 107 aa)
- HisI1, Phosphoribosyl-AMP cyclohydrolase (COG0139; EC 3.5.4.19): RG540_RS09220 (WP_038586986.1, 153 aa)
- HisA, Phosphoribosylformimino-5-aminoimidazole carboxamide ribonucleotide (ProFAR) isomerase (COG0106; EC 5.3.1.16): RG540_RS20210 (WP_038591681.1, 247 aa)
- HisF, Imidazole glycerol-phosphate, synthase subunit (COG0107; EC 4.3.2.10): RG540_RS20205 (WP_038591679.1, 258 aa)
- HisH, Imidazole glycerol-phosphate synthase, glutamine amidotransferase subunit (COG0118; EC 4.3.2.10): RG540_RS20215 (WP_038591684.1, 216 aa)
- HisB2, Imidazole glycerol-phosphate dehydratase (COG0131; EC 4.2.1.19): RG540_RS20225 (WP_038594342.1, 202 aa)
- HisD, Histidinol dehydrogenase (COG0141; EC 1.1.1.23): RG540_RS25205 (WP_041364600.1, 437 aa)
Not found in this genome: HisB1/GmhB (COG0241), HIS2 (COG1387)
